Organism: Mus musculus (translated from human by orthology)
Modification: phosphorylation
Evidence: text mining, prediction, high-throughput screens or automatic expansion of pathway diagrams; not curated as such by hand; the effect may be indirect

Proteins and sites reported downstream:
1. Prkdc: Ser2053 [REACH; PMID 28329681]

Upstream protein: Sirt6
Protein name: NAD-dependent protein deacylase sirtuin-6